A KEGG organism pathway
Organism: Dipodomys ordii (Ord's kangaroo rat) (Eukaryotes > Animals > Mammals > Rodents)
The steps and any description are KEGG's general ones. This genome's genes are matched to them by orthology.

Interactions and regulation (reference wiring, genes placed by orthology)
* Cubn binds Amn.
* Cyanocobalamin/Methylcobalamin/Cobamide coenzyme binds the complex of Cblif + Cubn.
* Cblif binds Cyanocobalamin/Methylcobalamin/Cobamide coenzyme.
* Cblif dissociates from Cyanocobalamin/Methylcobalamin/Cobamide coenzyme.
* Cyanocobalamin/Methylcobalamin/Cobamide coenzyme binds Mmachc.
* Tcn2 binds Cyanocobalamin/Methylcobalamin/Cobamide coenzyme.
* Retinol binds Rbp2.

Genes
* Lrat (105995864): lecithin retinol acyltransferase [K00678; EC 2.3.1.135]
* Btd (105989900): biotinidase isoform X1 [K01435; EC 3.5.1.12]
* Abcc1 (105981853): multidrug resistance-associated protein 1 [K05665; EC 7.6.2.3]
* Abcd4 (105986498): ATP-binding cassette sub-family D member 4 isoform X1 [K05678; EC 7.6.2.8]
* Apoa1 (105980742): apolipoprotein A-I [K08757]
* Apoa4 (105980731): apolipoprotein A-IV [K08760]
* Awat2 (105997251): acyl-CoA wax alcohol acyltransferase 2 [K11156; EC 2.3.1.75, 2.3.1.76]
* Scarb1 (105990715): scavenger receptor class B, member 1 [K13885]
* 105986718: pancreatic triacylglycerol lipase [K14073; EC 3.1.1.3]
* 105986719: pancreatic triacylglycerol lipase-like [K14073; EC 3.1.1.3]
* Slc5a6 (105983731): solute carrier family 5 (sodium-dependent multivitamin transporter), member 6 [K14386]
* Apob (105983600): apolipoprotein B [K14462]
* Folh1b (106000547): putative N-acetylated-alpha-linked acidic dipeptidase [K14592; EC 3.4.17.21]
* Slc19a1 (105998235): folate transporter 1 [K14609]
* Slc19a3 (105980080): solute carrier family 19 (thiamine transporter), member 2/3 [K14610]
* Slc19a2 (105985288): solute carrier family 19 (thiamine transporter), member 2/3 [K14610]
* 105989454: solute carrier family 23 (nucleobase transporter), member 1 [K14611]
* Slc46a1 (105985821): proton-coupled folate transporter [K14613]
* Cblif (105995410): gastric intrinsic factor [K14615]
* Cubn (105984428): cubilin [K14616]
* Lmbrd1 (105997746): LMBR1 domain-containing protein 1 [K14617]
* Mmachc (105986053): methylmalonic aciduria and homocystinuria type C protein [K14618; EC 1.16.1.6, 2.5.1.151]
* Tcn2 (105984297): transcobalamin-2 [K14619]
* Slc52a3 (105981570): riboflavin transporter 2 [K14620]
* Plb1 (105983582): phospholipase B1, membrane-associated [K14621; EC 3.1.1.4, 3.1.1.5]
* Rbp2 (105999609): retinol binding protein 2 [K14622]
* Amn (105983145): protein amnionless [K18259]

Name of this pathway: Vitamin digestion and absorption - Dipodomys ordii (Ord's kangaroo rat)
KEGG pathway dord04977
Class: Organismal Systems > Digestive system

Vitamins are a diverse and chemically unrelated group of organic substances that share a common feature of being essential for normal health and well-being. They catalyze numerous biochemical reactions. Because humans and other mammals cannot synthesize these compounds (except for some synthesis of niacin), they must obtain them from exogenous sources via intestinal absorption. Vitamins are classified based on their solubility in water or fat. Most of the water-soluble vitamins are transported across the small intestinal membrane by carrier-mediated mechanisms, but vitamin B12, cobalamin, is transported by a receptor-mediated mechanism. Intestinal absorption of fat-soluble vitamins requires all of the processes needed for fat absorption. After digestion, these vitamins and the products of pancreatic hydrolysis of triglycerides (TG) are emulsified by bile salts to form mixed micelles which are taken up by intestinal enterocytes and incorporated into chylomicrons (CM). CM are then secreted into the lymphatic system, and finally moves into the plasma.
